L-tryptophan degradation via kynurenine pathway in Sporothrix brasiliensis 5110

Class: Amino-acid degradation. Proteins placed by automatic annotation (unreviewed entries).

Sub-pathway: L-kynurenine from L-tryptophan
Step 2 of 2: arylformamidase (EC 3.5.1.9). Genes: SPBR_08577 (A0A0C2ICB5)
  N-formyl-L-kynurenine + H2O = L-kynurenine + formate + H(+) [RHEA:13009]
